MapMan bin: Solute transport > primary active transport > P-type ATPase superfamily > P4 family > phospholipid flippase complex > regulatory component ALIS
Species: Zoysia japonica ssp. nagirizaki
Database: MapMan bin assignment (PLAZA 5.0)
Identifier: 24.1.2.4.1.2
Parent bin: Solute transport > primary active transport > P-type ATPase superfamily > P4 family > phospholipid flippase complex

Genes assigned to this bin (8):
Zjn_sc00068.1.g00450.1.am.mkhc Zjn_sc00013.1.g06300.1.sm.mkhc Zjn_sc00122.1.g01310.1.sm.mkhc Zjn_sc00002.1.g16580.1.sm.mkhc Zjn_sc00037.1.g03490.1.am.mkhc Zjn_sc00008.1.g03180.1.sm.mkhc Zjn_sc00045.1.g03070.1.sm.mkhc Zjn_sc00135.1.g00350.1.sm.mkhc
